Organism: Hordeum vulgare
Source: MapMan bin assignment (PLAZA 5.0)

Decarboxylase (6):
Horvu_MOREX_2H01G470000, Horvu_MOREX_2H01G470300, Horvu_MOREX_3H01G022300, Horvu_MOREX_3H01G691100, Horvu_MOREX_4H01G053600, Horvu_MOREX_4H01G364400

MapMan bin: Amino acid metabolism > biosynthesis > glutamate family > glutamate-derived amino acids > gamma-aminobutyrate (GABA)
Identifier: 4.1.1.1.3
Parent bin: Amino acid metabolism > biosynthesis > glutamate family > glutamate-derived amino acids
Child terms with annotated genes: Amino acid metabolism > biosynthesis > glutamate family > glutamate-derived amino acids > gamma-aminobutyrate (GABA) > glutamate decarboxylase (6)
